Pathway: Polyketide sugar unit biosynthesis - Dactylosporangium fulvum
KEGG pathway dfu00523
Organism: Dactylosporangium fulvum (Prokaryotes > Bacteria > Actinomycetota > Dactylosporangium)
Genes are placed on KEGG's reference pathway by orthology. The organism may not use every step.
Class: Metabolism > Metabolism of terpenoids and polyketides

## dTDP-L-Rha biosynthesis, Glc-1P => dTDP-L-Rha (module M00793, complete in this genome)
1. D-Glucose 1-phosphate => dTDP-glucose. dTTP + D-Glucose 1-phosphate <=> Diphosphate + dTDP-glucose (R02328, EC 2.7.7.24). Catalysed by glucose-1-phosphate thymidylyltransferase: rfbA (Dfulv_17845).
2. dTDP-glucose => dTDP-4-oxo-6-deoxy-D-glucose. dTDP-glucose <=> dTDP-4-oxo-6-deoxy-D-glucose + H2O (R06513, EC 4.2.1.46). Catalysed by dTDP-glucose 4,6-dehydratase: rfbB (Dfulv_17840), Dfulv_47715.
3. dTDP-4-oxo-6-deoxy-D-glucose <=> dTDP-4-dehydro-beta-L-rhamnose (R06514, EC 5.1.3.13). Catalysed by dTDP-4-dehydrorhamnose 3,5-epimerase: Dfulv_17855.
4. dTDP-4-dehydro-beta-L-rhamnose => dTDP-L-rhamnose. dTDP-L-rhamnose + NADP+ <=> dTDP-4-dehydro-beta-L-rhamnose + NADPH + H+ (R02777, EC 1.1.1.133). Catalysed by dTDP-4-dehydrorhamnose reductase: rfbD (Dfulv_17835), Dfulv_25030.

## dTDP-D-forosamine biosynthesis (module M00802, partly present)
1. dTDP-4-oxo-6-deoxy-D-glucose => dTDP-3,4-dioxo-2,6-dideoxy-D-glucose. dTDP-4-oxo-6-deoxy-D-glucose <=> dTDP-3,4-dioxo-2,6-dideoxy-D-glucose + H2O (R05518, EC 4.2.1.159). Catalysed by dTDP-4-dehydro-6-deoxy-alpha-D-glucopyranose 2,3-dehydratase: Dfulv_18280, Dfulv_29145.
2. dTDP-3,4-dioxo-2,6-dideoxy-D-glucose => dTDP-4-oxo-2,6-dideoxy-D-glucose. dTDP-3,4-dioxo-2,6-dideoxy-D-glucose + NADPH + H+ <=> dTDP-4-oxo-2,6-dideoxy-D-glucose + NADP+ (R05526, EC 1.1.1.384). Catalysed by dTDP-3,4-didehydro-2,6-dideoxy-alpha-D-glucose 3-reductase: Dfulv_18285, Dfulv_29105.
3. dTDP-4-oxo-2,6-dideoxy-D-glucose => dTDP-4-oxo-2,3,6-trideoxy-D-glucose. dTDP-4-oxo-2,6-dideoxy-D-glucose + Reduced ferredoxin + H+ <=> dTDP-4-oxo-2,3,6-trideoxy-D-glucose + H2O + Oxidized ferredoxin (R08930, EC 4.2.1.164). Catalysed by dTDP-4-dehydro-2,6-dideoxy-D-glucose 3-dehydratase: rfbH (Dfulv_29035).
4. dTDP-4-oxo-2,3,6-trideoxy-D-glucose => dTDP-4-amino-2,3,4,6-tetradeoxy-D-glucose. Reaction R08931. No gene is listed for this step.
5. dTDP-4-amino-2,3,4,6-tetradeoxy-D-glucose => dTDP-D-forosamine. Reaction R08932. No gene is listed for this step.

## Further reactions
* dTDP-6-deoxy-beta-L-talose <=> dTDP-L-rhamnose (R10279, EC 5.1.3.25). Catalysed by dTDP-L-rhamnose 4-epimerase: Dfulv_10125.

## Modules complete in this genome
* dTDP-L-Rha biosynthesis, Glc-1P => dTDP-L-Rha (M00793)
